Organism: Ananas comosus
Source: PineappleCyc enzyme list, placed on PMN pathways by enzyme name (computationally predicted pathway/genome database)

Steps:
1. (+)-dihydrokaempferol + NADPH + dioxygen => (+)-taxifolin + NADP+ + H2O (EC 1.14.13.21)
   enzyme: flavonoid 3'-monooxygenase, encoded by Aco003885, Aco011804, Aco019006, Aco009417, Aco015135, Aco003857
2. (+)-taxifolin + dioxygen + NADPH + H+ => (+)-dihydromyricetin + NADP+ + H2O (EC 1.14.13)
   no enzyme is linked to this step in the database
3. (+)-dihydromyricetin + 2-oxoglutarate + dioxygen => myricetin + succinate + CO2 + H2O (EC 1.14.20.6)
   no enzyme is linked to this step in the database
4. S-adenosyl-L-methionine + myricetin => H+ + laricitrin + S-adenosyl-L-homocysteine (EC 2.1.1.267)
   no enzyme is linked to this step in the database
5. S-adenosyl-L-methionine + laricitrin => syringetin + S-adenosyl-L-homocysteine + H+ (EC 2.1.1.267)
   no enzyme is linked to this step in the database

Genes (6): Aco003885, Aco011804, Aco019006, Aco009417, Aco015135, Aco003857

Pathway name: syringetin biosynthesis

Identifier: PWY-5391
Pathway class: Flavonol Biosynthesis
Linked pathways: (+)-dihydrokaempferol -> flavonol biosynthesis
Evidence in the reference record: computational

Summary (from the reference record of this pathway):
General background: The 3',5'-methylated flavonol syringetin and its precursor myricetin has been found throughout the plant kingdom (e.g. [PMID 1367884] [PMID 10856635] [PMID 14690384] [PMID 15806302] but as for many other flavonoids the glycosylated derivatives occur more frequently than their aglycons. The occurrence of laricitrin, the 3'-monomethylated derivative of myricetin and direct precursor for syringetin has been verified during metabolic profiling in plants [PMID 17002441]. That demonstrates the existence of that compound (and its glucosides) on its own, indicating that laricitrin is not merely a transient intermediate of the pathway as assumed earlier. The pharmaceutical importance for human health has been demonstrated for many flavonols (for example pinobanksin biosynthesis, kaempferol glycoside biosynthesis (Arabidopsis), rutin biosynthesis). Similar reports exist with regard to myricetin and its methylated derivatives. The therapeutic potential of these compounds are considerable, as antioxidants as well as their use as anti-inflammatory, antiartherosclerotic and antithrombotic agents that have been revealed in related animal research (reviewed by [PMID 9251891]). Moreover, myricetin was found to reduce the danger of skin cancer, indicating its usefulness as an anticarcinogen [PMID 3128399]. About the pathway: The enzymatic step(s) representing the entry towards the biosynthetic route of syringetin are catalyzed by enzymes that form the intermediate dihydromyricetin. That is the first flavonol bearing three hydroxyl groups on the flavonoid B-ring. Dihydromyricetin is the branch point flavonol that is central to both the formation of syringetin and the biosynthesis of corresponding anthocyanins such as delphinidin (see anthocyanin biosynthesis (delphinidin 3-O-glucoside)) and derivatives thereof (e.g. petunidin, hirsutin, ternatin). The enzymes catalyzing the formation of dihydromyrecetin are cytochrome P450 dependent monooxygenases that either introduce two hydroxyl groups to dihydrokaempferol (flavonoid 3',5'-hydroxylases)(e.g. [PMID 10476065]) or form that compound using the successive interconnection of flavonoid 3'-hydroxylase (e.g. [PMID 10504566]) and flavonoid 3',5'-hydroxylase (e.g. [PMID 10567704]) via dihydroquercetin. The 2-oxoglutarate dependent flavonol synthase catalyzing the formation of flavonols from dihydroflavonols (EC 1.14.11.23) have been found in several plants [PMID 16556978] [PMID 12620339] [PMID 12782296] however the specific conversion of dihyromyricetin to myricetin remains to be corroborated. The final step in the pathway, the 3'- and 5'-O-methylation forming laricitrin and syringetin, respectively is carried out by a unique O-methyltransferase (CrOMT2) that catalyzes two consecutive methylation steps on the same substrate. It was demonstrated that dihydromyricetin was also a suitable substrate for this enzyme. The methylation pattern corresponds to the glycosides and anthocyanins found in Catharanthus roseus which supports the involvement of CrOMT2 in their biosynthesis [PMID 12482447].
